Organism: Rattus norvegicus (translated from human by orthology)

Regulation collected from pathway and interaction resources:
1. Binding partners, no direction known: A0A8I6A9Y1 [HPRD, SPIKE; PMID 16189514, 17145710]; A0A8I6GLQ3 [HINT, IntAct; PMID 25910212, 25416956]; A6IWV3 [HINT, HPRD, SPIKE; PMID 33961781, 16189514, 17145710]; Amot [HINT, HuRI, IntAct; PMID 33961781, 31515488]; Dock10 [HPRD, SPIKE; PMID 16189514, 17145710]; Hgs [HPRD, HuRI, IntAct, SPIKE; PMID 16189514, 32296183, 17145710]; Snap29 [HINT, HPRD, IntAct, SPIKE; PMID 33961781, 16189514, 17145710]; Thap7 [HPRD, SPIKE; PMID 16189514, 17145710]; Txlnb [HINT, HuRI, IntAct; PMID 33961781, 25416956, 31515488, 32296183]

Target: A0A8I6A8L2
Identifier: A0A8I6A8L2